Organism: Brucella melitensis bv. 1 16M, genome GCF_000007125.1 (Alphaproteobacteria); 10 of 11 orthologous groups of one pathway present.

- IlvA, Threonine deaminase (COG1171; EC 4.3.1.19): BME_RS04655 (WP_004683784.1, 419 aa)
- IlvB, Acetolactate synthase large subunit (COG0028; EC 2.2.1.6): BME_RS03075 (WP_004683999.1, 607 aa), BME_RS11905 (WP_005972407.1, 561 aa)
- IlvH, Acetolactate synthase small subunit (COG0440; EC 2.2.1.6): BME_RS03080 (WP_002964498.1, 190 aa)
- IlvC, Ketol-acid reductoisomerase (COG0059; EC 1.1.1.86): BME_RS03110 (WP_004683995.1, 339 aa)
- IlvD, Dihydroxyacid dehydratase (COG0129; EC 4.2.1.9): BME_RS09150 (WP_004684648.1, 611 aa), BME_RS11930 (WP_002968570.1, 601 aa), BME_RS12685 (WP_004682110.1, 607 aa)
- LeuA, Isopropylmalate synthase (COG0119; EC 2.3.3.13): BME_RS02255 (WP_004686926.1, 575 aa), BME_RS06395 (WP_002963821.1, 537 aa), BME_RS09540 (WP_004684602.1, 287 aa)
- LeuC, 3-isopropylmalate dehydratase large subunit (COG0065; EC 4.2.1.33): BME_RS00745 (WP_004684442.1, 469 aa)
- LeuD, 3-isopropylmalate dehydratase small subunit (COG0066; EC 4.2.1.33): BME_RS12210 (WP_002965763.1, 201 aa)
- IlvE, Branched-chain amino acid aminotransferase (COG0115; EC 2.6.1.42): BME_RS10265 (WP_004681240.1, 226 aa), BME_RS11965 (WP_002965713.1, 293 aa)
- AspB, Alanine aminotransferase (COG0436; EC 2.6.1.2): BME_RS02590 (WP_004684050.1, 400 aa), BME_RS03600 (WP_002964395.1, 406 aa)
Not found in this genome: TyrB (COG1448)

Pathway or system: Isoleucine, leucine, valine biosynthesis.
